Pathway: RNA polymerase - Microbulbifer celer
KEGG pathway mcel03020
Organism: Microbulbifer celer (Prokaryotes > Bacteria > other Gammaproteobacteria > Microbulbifer)
Derived from the reference map by orthology, which does not show that the pathway is active here.
Class: Genetic Information Processing > Transcription

Genes:
* rpoB (LPW13_12040): DNA-directed RNA polymerase subunit beta [K03043; EC 2.7.7.6]
* rpoC (LPW13_12035): DNA-directed RNA polymerase subunit beta' [K03046; EC 2.7.7.6]
* rpoA (LPW13_11875): DNA-directed RNA polymerase subunit alpha [K03040; EC 2.7.7.6]
* rpoZ (LPW13_16270): DNA-directed RNA polymerase subunit omega [K03060; EC 2.7.7.6]
